Protein biosynthesis > organelle machinery > plastidial ribosome > small ribosomal subunit proteome > component psRPS9
Zostera marina, MapMan bin assignment (PLAZA 5.0)

Identifier: 17.7.2.2.9
Parent bin: Protein biosynthesis > organelle machinery > plastidial ribosome > small ribosomal subunit proteome

Genes assigned to this bin (1):
- Zosma01g26820
